Drug metabolism - cytochrome P450 in Corynebacterium afermentans subsp. lipophilum
Subsystem of 144184.3 (emmamglass/ProbioticsAndWomensHealth), a genome-scale metabolic model of Corynebacterium afermentans subsp. lipophilum. It holds 3 reactions and 6 genes.
The model file names no subsystems; reactions are grouped by the subsystem or pathway that their identifiers have in BiGG, VMH, KEGG or MetaCyc, so a group may be only a fragment of its pathway.
The model names genes by KEGG entries, such as cgv:CGLAU_11110. These are probably homologs, not this organism's own genes.

- 2-Phenyl-1,3-propanediol monocarbamate + NAD <=> 3-Carbamoyl-2-phenylpropionaldehyde + NADH + H+ in the cytosol. 2-phenyl-1,3-propanediol monocarbamate:NAD+ oxidoreductase (EC 1.1.1.1), encoded by cgv:CGLAU_11110 or bthu:YBT1518_19075 or sca:SCA_2269 or std:SPPN_10495 or csan:E3227_04495 or ret:RHE_CH00460.
- 4-Hydroxy-5-phenyltetrahydro-1,3-oxazin-2-one + NAD => 5-Phenyl-1,3-oxazinane-2,4-dione + NADH + H+ in the cytosol. 4-hydroxy-5-phenyltetrahydro-1,3-oxazin-2-one:NAD+ oxidoreductase (EC 1.1.1.1), encoded by cgv:CGLAU_11110 or bthu:YBT1518_19075 or sca:SCA_2269 or std:SPPN_10495 or csan:E3227_04495 or ret:RHE_CH00460.
- Aldophosphamide + NADH + H+ <=> Alcophosphamide + NAD in the cytosol. alcophosphamide:NAD+ oxidoreductase (EC 1.1.1.1), encoded by cgv:CGLAU_11110 or bthu:YBT1518_19075 or sca:SCA_2269 or std:SPPN_10495 or csan:E3227_04495 or ret:RHE_CH00460.